Organism: Fragaria vesca
Source: MapMan bin assignment (PLAZA 5.0)

Voltage-gated calcium cation channel (1):
FvH4_6g26210

Voltage-gated potassium cation channel (7):
FvH4_1g03960, FvH4_1g30020, FvH4_2g29700, FvH4_2g30280, FvH4_3g05650, FvH4_5g17700, FvH4_5g28980

Voltage-gated potassium cation channel (9):
FvH4_1g21570 FvH4_1g21600 FvH4_1g26310 FvH4_3g00500 FvH4_3g06210 FvH4_3g29400 FvH4_3g29410 FvH4_6g15980 FvH4_6g38350

Cyclic nucleotide-gated cation channel (52):
FvH4_3g21060, FvH4_6g47520, FvH4_2g36500, FvH4_7g13020, FvH4_7g31861, FvH4_7g31950, FvH4_3g12120, FvH4_7g16300, FvH4_7g13270, FvH4_7g15084, FvH4_7g20670, FvH4_7g20710, FvH4_6g13590, FvH4_6g13800, FvH4_7g20510, FvH4_6g13870, FvH4_7g20740, FvH4_7g31310, FvH4_1g22250, FvH4_3g31830, FvH4_7g32171, FvH4_7g13280, FvH4_7g31201, FvH4_6g50510, FvH4_2g36620,
FvH4_7g31850, FvH4_3g05120, FvH4_7g20690, FvH4_7g20030, FvH4_7g18690, FvH4_6g13561, FvH4_7g31930, FvH4_7g31940, FvH4_7g31330, FvH4_7g31300, FvH4_7g31200, FvH4_1g17020, FvH4_4g09800, FvH4_5g18080, FvH4_4g19150, FvH4_6g44780, FvH4_1g11800, FvH4_4g14360, FvH4_1g07351, FvH4_6g28560, FvH4_7g26890, FvH4_4g04180, FvH4_7g31840, FvH4_7g20190, FvH4_5g05660,
FvH4_1g00870, FvH4_7g14580

Cation channel (3):
FvH4_6g26000, FvH4_4g02230, FvH4_4g10120

MapMan bin: Solute transport > channels > VIC superfamily
Identifier: 24.3.2
Parent bin: Solute transport > channels
Child terms with annotated genes: Solute transport > channels > VIC superfamily > voltage-gated calcium cation channel (TPC) (1); Solute transport > channels > VIC superfamily > voltage-gated potassium cation channel (AKT/SKOR/GORK) (7); Solute transport > channels > VIC superfamily > voltage-gated potassium cation channel (TPK/KCO) (9); Solute transport > channels > VIC superfamily > cyclic nucleotide-gated cation channel (CNGC) (52); Solute transport > channels > VIC superfamily > cation channel (DMI1) (3)
